Polyprenyl Metabolism in Amycolatopsis jejuensis NRRL B 24427
Subsystem of EMBL GEMs Amycolatopsis jejuensis NRRL B 24427, a genome-scale metabolic model of Amycolatopsis jejuensis NRRL B 24427. It holds 5 reactions and 2 genes.
The model file names no subsystems; reactions are grouped by the subsystem or pathway that their identifiers have in BiGG, VMH, KEGG or MetaCyc, so a group may be only a fragment of its pathway.

1. DCPDPS
   Farnesyl diphosphate + 7 Isopentenyl diphosphate => 7 Diphosphate + (E,E,E,E,E,E,E,Z,Z) Decaprenyl diphosphate  (cytosol)

2. UDPDPS2
   Isopentenyl diphosphate + (E,E,E,E,E,E,E,Z,Z) Decaprenyl diphosphate => Diphosphate + Undecaprenyl diphosphate  (cytosol)
   Genes: WP_033290500.1

3. Decaprenyl synthase (DPPS), EC 2.5.1.91
   Farnesyl diphosphate + 7 Isopentenyl diphosphate => 7 Diphosphate + All trans Decaprenyl diphosphate  (cytosol)

4. Undecaprenyl-diphosphate synthase (UDPDPS)
   Isopentenyl diphosphate + All trans Decaprenyl diphosphate => Diphosphate + Undecaprenyl diphosphate  (cytosol)
   Genes: WP_033290500.1

5. 2C-methyl-D-erythritol 2,4 cyclodiphosphate dehydratase (MECDPDH)
   2-C-methyl-D-erythritol 2,4-cyclodiphosphate + H+ => 1-hydroxy-2-methyl-2-(E)-butenyl 4-diphosphate + H2O  (cytosol)
   Genes: WP_033294854.1